A KEGG organism pathway
Organism: Peribacillus muralis (Prokaryotes > Bacteria > Bacilli > Peribacillus)
Derived from the reference map by orthology, which does not show that the pathway is active here.

Reactions:
1-(1-Alkenyl)-sn-glycero-3-phosphocholine => sn-Glycero-3-phosphocholine. 1-(1-Alkenyl)-sn-glycero-3-phosphocholine + H2O <=> Aldehyde + sn-Glycero-3-phosphocholine (R02745, EC 3.3.2.2). Catalysed by alkenylglycerophosphocholine hydrolase: ABE28_023510.
sn-Glycero-3-phosphoethanolamine => 1-(1-Alkenyl)-sn-glycero-3-phosphoethanolamine. 1-(1-Alkenyl)-sn-glycero-3-phosphoethanolamine + H2O <=> Aldehyde + sn-Glycero-3-phosphoethanolamine (R03415, EC 3.3.2.2). Catalysed by alkenylglycerophosphocholine hydrolase: ABE28_023510.

The pathway described above: Ether lipid metabolism - Peribacillus muralis
KEGG pathway bmur00565
Class: Metabolism > Lipid metabolism
